Organism: Actinidia chinensis
Source: MapMan bin assignment (PLAZA 5.0)

Genes assigned to this bin (15):
Actinidia01622, Actinidia01956, Actinidia04861, Actinidia06109, Actinidia08893, Actinidia09687, Actinidia11026, Actinidia14320, Actinidia23024, Actinidia23429, Actinidia26185, Actinidia28444, Actinidia36828, Actinidia37605, Actinidia40224

MapMan bin: Protein modification > phosphorylation > CMGC protein kinase superfamily > CDK protein kinase families > protein kinase (CDK9)
Identifier: 18.4.3.1.8
Parent bin: Protein modification > phosphorylation > CMGC protein kinase superfamily > CDK protein kinase families
